Organism: Caryophanon latum. Proteins placed by automatic annotation (unreviewed entries).

Sub-pathway: L-glutamate from L-proline
Step 1 of 2: proline dehydrogenase (EC 1.5.5.2). Genes: A6K76_13335 (A0A1C0YP42), A6K76_04240 (A0A1C0Z4H2)
  L-proline + a quinone = (S)-1-pyrroline-5-carboxylate + a quinol + H(+) [RHEA:23784]

Pathway: L-proline degradation into L-glutamate (amino-acid degradation) in Caryophanon latum.
